Organism: Ziziphus jujuba
Source: PlantRegMap
Method: promoter motif matches that lie in conserved elements or pass the FunTFBS conservation filter

Targets with a functional binding site (FunTFBS) (75):
LOC107403942, LOC107403980, LOC107405772, LOC107406174, LOC107406332, LOC107406722, LOC107406984, LOC107407016, LOC107407356, LOC107407548, LOC107407905, LOC107407915, LOC107410225, LOC107410262, LOC107410912, LOC107410962, LOC107411425, LOC107412695, LOC107412902, LOC107413136, LOC107413195, LOC107413260, LOC107413895, LOC107414069, LOC107415649,
LOC107415932, LOC107415951, LOC107415997, LOC107416539, LOC107417738, LOC107417835, LOC107418366, LOC107418479, LOC107418674, LOC107418737, LOC107418892, LOC107419214, LOC107419271, LOC107419907, LOC107420219, LOC107420225, LOC107420570, LOC107420732, LOC107421289, LOC107421902, LOC107422365, LOC107423071, LOC107423680, LOC107423686, LOC107423781,
LOC107423787, LOC107423790, LOC107424155, LOC107424359, LOC107424501, LOC107424677, LOC107425089, LOC107425216, LOC107425282, LOC107425903, LOC107426329, LOC107426494, LOC107426725, LOC107426734, LOC107427190, LOC107427530, LOC107427925, LOC107429853, LOC107430234, LOC107432110, LOC107433712, LOC107434912, LOC107435274, LOC107435308, LOC107435558

Targets with a motif in a conserved element (262):
LOC107424316, LOC107405090, LOC107415557, LOC107415500, LOC107426267, LOC107433189, LOC107422682, LOC107416335, LOC107425200, LOC107432027, LOC107421373, TRNAK-CUU, LOC107412953, LOC107432938, LOC107427270, LOC107420091, LOC107423951, LOC107420820, LOC107411246, LOC107412294, LOC107405354, LOC107426488, LOC107429614, LOC107428080, LOC107414555,
LOC107432301, LOC107410286, LOC107431449, LOC107413694, LOC107416055, LOC107415974, LOC107434057, LOC107427384, LOC107410538, LOC107426136, LOC107422366, LOC107419855, LOC107431110, LOC107411024, LOC107420773, LOC107412901, LOC107412503, LOC107434054, LOC107421532, LOC107422241, LOC107431537, LOC107406182, LOC107432161, LOC107409425, LOC107418723,
LOC107418962, LOC107411095, LOC107407894, LOC107407505, LOC107419048, LOC107427154, LOC107426996, LOC107421554, LOC107421757, LOC107413786, LOC107404869, LOC107419329, LOC107426844, LOC107416039, LOC107418379, LOC107403518, LOC107407480, LOC107431083, LOC107433728, LOC107413946, LOC107414872, LOC107407247, LOC107422948, LOC107422448, TRNAM-CAU,
LOC107417237, LOC107432475, LOC107427066, LOC107425154, LOC107420880, LOC107427434, LOC107424606, LOC107432738, LOC107409000, LOC107404383, LOC107418223, TRNAK-UUU, LOC107430060, LOC107403787, LOC107411849, LOC107431970, LOC107425785, LOC107432906, LOC107432628, LOC107406338, LOC107427173, LOC107428958, LOC107419896, LOC107415948, LOC107415305,
LOC107412551, LOC107419369, LOC107425511, LOC107425011, LOC107423462, LOC107428109, LOC107413162, LOC107421097, LOC107411120, LOC107414704, LOC107426148, LOC107424755, LOC107429407, LOC107419036, LOC107422670, LOC107421119, LOC107421298, LOC107405536, LOC107404865, LOC107435072, LOC107427363, LOC107427425, LOC107411154, LOC107411056, LOC107415064,
LOC107420010, LOC107434020, LOC107420725, LOC107416336, LOC107431853, LOC107415122, LOC107420539, LOC107417800, LOC107435031, LOC107431635, LOC107411473, LOC107425711, LOC107432528, LOC107431623, LOC107420914, LOC107432815, LOC107422668, LOC107431750, LOC107427351, LOC107412744, LOC107420929, LOC107429135, LOC107405512, LOC107410859, LOC107428081,
LOC107431749, LOC107410562, LOC107428762, LOC107421277, LOC107431692, LOC107428780, LOC107415939, LOC107424140, LOC107424301, LOC107431283, LOC107415091, LOC107404054, LOC107419063, LOC107423580, LOC107427350, LOC107426510, LOC107427232, LOC107432476, LOC107417621, LOC107433338, LOC107424608, LOC107428738, LOC107404545, LOC107428370, LOC107426857,
LOC107433997, LOC107431229, LOC107414468, LOC107420482, LOC107433825, LOC107420290, LOC107412228, LOC107430209, LOC107406081, LOC107429413, LOC107421699, LOC107404323, LOC107414029, LOC107417677, LOC107432404, LOC107403540, TRNAG-GCC, LOC107410540, LOC107406488, LOC107424185, LOC107404697, LOC107406999, LOC107415357, LOC107406339, LOC107426764,
LOC107414273, LOC107413917, LOC107431185, LOC107435967, LOC107405268, LOC107434560, LOC107429222, LOC107413380, TRNAN-GUU, LOC107425378, LOC107432808, LOC107420245, LOC107410539, LOC107424190, LOC107417669, LOC107417090, LOC107429244, LOC107435993, LOC107416134, LOC107425810, LOC107419116, LOC107415942, LOC107406992, LOC107411908, LOC107422733,
LOC107423576, LOC107426796, LOC107417619, LOC107434799, LOC107411058, LOC107424453, LOC107420256, LOC107414644, LOC107410323, LOC107420789, LOC107434234, LOC107435928, LOC107424589, LOC107427444, LOC107433441, LOC107412229, LOC107424215, LOC107433956, LOC107415174, LOC107433462, LOC107429932, LOC107412120, LOC107423446, LOC107405398, LOC107416870,
TRNAR-CCU, LOC107414371, LOC107435440, LOC107405968, LOC107411842, LOC107410261, LOC107416761, LOC107434634, LOC107428829, LOC107406601, LOC107424632, LOC107419656

Regulon: LOC107432496 targets
